Galactose metabolism in Stieleria maiorica

Class: Carbohydrate metabolism. Proteins placed by automatic annotation (unreviewed entries).

Member: UDP-glucose 4-epimerase (EC 5.1.3.2). Genes: galE_1 (Mal15_03840, A0A5B9MAU7)
  UDP-alpha-D-glucose = UDP-alpha-D-galactose [RHEA:22168]
